Organism: Saccharum spontaneum
Source: MapMan bin assignment (PLAZA 5.0)

Component Tic20-I/IV (5):
Sspon.02G0004850-2B, Sspon.04G0024620-3D, Sspon.02G0004850-1A, Sspon.04G0024620-1B, Sspon.04G0024620-2C

MapMan bin: Protein translocation > chloroplast > inner envelope TIC translocation system > TIC-20 complex
Identifier: 23.1.3.1
Parent bin: Protein translocation > chloroplast > inner envelope TIC translocation system
Child terms with annotated genes: Protein translocation > chloroplast > inner envelope TIC translocation system > TIC-20 complex > component Tic20-I/IV (5)
